Tropane, piperidine and pyridine alkaloid biosynthesis in Mycolicibacterium aubagnense
Subsystem of 319707.12 (emmamglass/ProbioticsAndWomensHealth), a genome-scale metabolic model of Mycolicibacterium aubagnense. It holds 5 reactions and 4 genes.
The model file names no subsystems; reactions are grouped by the subsystem or pathway that their identifiers have in BiGG, VMH, KEGG or MetaCyc, so a group may be only a fragment of its pathway.
Identifiers like cbl:CLK_2708 are KEGG genes, often of other species, which seem to stand in for this genome's matching genes.

- (E)-Cinnamoyl-CoA + PLCT <=> (R)-Phenyllactyl-CoA + (E)-Cinnamate + H+ in the cytosol. (E)-cinnamoyl-CoA:(R)-phenyllactate CoA-transferase (EC 2.8.3.17), encoded by cbl:CLK_2708.
- N-Methylputrescine + O2 => 1-Methylpyrrolinium + NH3 + H2O2 in the cytosol. Primary-Amine Oxidase (EC 1.4.3.21), encoded by miz:BAB75_24075 or mdx:BTO20_29515.
- Cadaverine + H2O + O2 => 5-Aminopentanal + NH3 + H2O2 in the cytosol. Primary-Amine Oxidase (EC 1.4.3.21), encoded by miz:BAB75_24075 or mdx:BTO20_29515.
- delta1-Piperideine-6-L-carboxylate + H2O + H+ <=> 2-Aminoadipate 6-semialdehyde in the cytosol. (S)-2-Amino-6-Oxohexanoate Hydro-Lyase (Spontaneous) (EC 1.4.1.18), encoded by mabl:MMASJCM_0837.
- H2O + NAD + L-Lysine <=> Allysine + NADH + NH3 + H+ in the cytosol. L-Lysine:NAD+ 6-oxidoreductase (deaminating) (EC 1.4.1.18), encoded by mabl:MMASJCM_0837.

Genes: cbl:CLK_2708, miz:BAB75_24075, mdx:BTO20_29515, mabl:MMASJCM_0837